Organism: Thellungiella parvula
Source: PlantRegMap
Method: promoter motif matches that lie in conserved elements or pass the FunTFBS conservation filter

Targets with a functional binding site (FunTFBS) (4):
Tp1g14560, Tp1g19890, Tp2g18980, Tp6g23330

Targets with a motif in a conserved element (25):
Tp4g19460, Tp3g02190, Tp5g19590, Tp6g37560, Tp6g08150, Tp5g34340, Tp6g13640, Tp1g41930, Tp7g05540, Tp1g10720, Tp5g07300, Tp6g15710, Tp4g13040, Tp4g15060, Tp5g08550, Tp1g15690, Tp3g06780, Tp1g32720, Tp3g06770, Tp2g19850, Tp3g27920, Tp7g32850, Tp7g21310, Tp5g21260, Tp2g21690

Regulon: Tp5g00890 targets
